Protein ubiquitination in Candida tropicalis MYA-3404

Class: Protein modification. Proteins placed by automatic annotation (unreviewed entries).

Other members. Genes: CTRG_00005 (C5M1R6), CTRG_00339 (C5M2Q0), CTRG_00340 (C5M2Q1), CTRG_00611 (C5M3H2), CTRG_01307 (C5M626), CTRG_01844 (C5M7L2), CTRG_02864 (C5M8Z2), CTRG_02341 (C5MA29), CTRG_02424 (C5MAB2), CTRG_04056 (C5MCV5), CTRG_04163 (C5MD62), CTRG_05243 (C5MGN9), CTRG_05612 (C5MHR9), CTRG_05715 (C5MI22), CTRG_05961 (C5MIR8)
